Organism: Streptomyces seoulensis. Proteins placed by automatic annotation (unreviewed entries).

Member: tRNA (guanine(46)-N(7))-methyltransferase (EC 2.1.1.33). Genes: trmB (D0Z67_13675, A0A4P6TWR9)
  guanosine(46) in tRNA + S-adenosyl-L-methionine = N(7)-methylguanosine(46) in tRNA + S-adenosyl-L-homocysteine [RHEA:42708]

Pathway: N(7)-methylguanine-tRNA biosynthesis (trna modification) in Streptomyces seoulensis.
